# Cyanoamino acid metabolism - Lichenicola cladoniae
KEGG pathway lck00460
Organism: Lichenicola cladoniae (Prokaryotes > Bacteria > Alphaproteobacteria > Lichenicola)
Genes are placed on KEGG's reference pathway by orthology. The organism may not use every step.
Class: Metabolism > Metabolism of other amino acids

[Reactions]
* alpha-Aminopropiononitrile => Alanine. alpha-Aminopropiononitrile + 2 H2O <=> Alanine + Ammonia (R03542, EC 3.5.5.1). Catalysed by nitrilase: HN018_07245.
* gamma-Amino-gamma-cyanobutanoate => Glutamate. gamma-Amino-gamma-cyanobutanoate + 2 H2O <=> Glutamate + Ammonia (R01887, EC 3.5.5.1). Catalysed by nitrilase: HN018_07245.
* 3-Cyano-L-alanine => gamma-Glutamyl-beta-cyanoalanine. 3-Cyano-L-alanine + L-Glutamate <=> gamma-Glutamyl-beta-cyanoalanine + H2O (R03970, EC 2.3.2.2). Catalysed by gamma-glutamyltranspeptidase / glutathione hydrolase: HN018_03985, ggt (HN018_04670), HN018_14350, HN018_15030, HN018_22635.
* 3-Aminopropiononitrile => gamma-Glutamyl-beta-aminopropiononitrile. 3-Aminopropiononitrile + L-Glutamate <=> gamma-Glutamyl-beta-aminopropiononitrile + H2O (R03971, EC 2.3.2.2). Catalysed by gamma-glutamyltranspeptidase / glutathione hydrolase: HN018_03985, ggt, HN018_14350, HN018_15030, HN018_22635.
* Dhurrin => (S)-4-Hydroxymandelonitrile. Dhurrin + H2O <=> (S)-4-Hydroxymandelonitrile + beta-D-Glucose (R10035, EC 3.2.1.21). Catalysed by beta-glucosidase: HN018_00580, HN018_17460.
* Glycine <=> L-Serine. 5,10-Methylenetetrahydrofolate + Glycine + H2O <=> Tetrahydrofolate + L-Serine (R00945, EC 2.1.2.1). Catalysed by glycine hydroxymethyltransferase: HN018_20230.
* Prunasin => Mandelonitrile. Prunasin + H2O <=> Mandelonitrile + D-Glucose (R02558, EC 3.2.1.21). Catalysed by beta-glucosidase: HN018_00580, HN018_17460.
* Amygdalin => Prunasin. Prunasin + D-Glucose <=> Amygdalin + H2O (R02985, EC 3.2.1.21). Catalysed by beta-glucosidase: HN018_00580, HN018_17460.
* Lotaustralin => (2R)-2-Hydroxy-2-methylbutanenitrile. Lotaustralin + H2O <=> (2R)-2-Hydroxy-2-methylbutanenitrile + beta-D-Glucose (R10039, EC 3.2.1.21). Catalysed by beta-glucosidase: HN018_00580, HN018_17460.
* Linamarin => Acetone cyanohydrin. Linamarin + H2O <=> Acetone cyanohydrin + beta-D-Glucose (R10040, EC 3.2.1.21). Catalysed by beta-glucosidase: HN018_00580, HN018_17460.
